EMBL GEMs Chitiniphilus shinanonensis DSM 23277: Polyprenyl Metabolism
Organism: Chitiniphilus shinanonensis DSM 23277
3 reactions and 2 genes.
The model file names no subsystems; reactions are grouped by the subsystem or pathway that their identifiers have in BiGG, VMH, KEGG or MetaCyc, so a group may be only a fragment of its pathway.

1. Decaprenyl synthase (DPPS), EC 2.5.1.91
   Farnesyl diphosphate + 7 Isopentenyl diphosphate -> 7 Diphosphate + All trans Decaprenyl diphosphate  (cytosol)
   Genes: WP_018747509.1

2. Undecaprenyl-diphosphate synthase (UDPDPS)
   Isopentenyl diphosphate + All trans Decaprenyl diphosphate -> Diphosphate + Undecaprenyl diphosphate  (cytosol)
   Genes: WP_018747509.1

3. 2C-methyl-D-erythritol 2,4 cyclodiphosphate dehydratase (MECDPDH)
   2-C-methyl-D-erythritol 2,4-cyclodiphosphate + H+ -> 1-hydroxy-2-methyl-2-(E)-butenyl 4-diphosphate + H2O  (cytosol)
   Genes: WP_026262858.1

Genes: WP_018747509.1, WP_026262858.1